Tyrosine, Tryptophan, and Phenylalanine Metabolism in Streptococcus phocae subsp salmonis C 4
Subsystem of EMBL GEMs Streptococcus phocae subsp salmonis C 4, a genome-scale metabolic model of Streptococcus phocae subsp salmonis C 4. It holds 13 reactions and 9 genes.
The model file names no subsystems; reactions are grouped by the subsystem or pathway that their identifiers have in BiGG, VMH, KEGG or MetaCyc, so a group may be only a fragment of its pathway.

1. 3-deoxy-D-arabino-heptulosonate 7-phosphate synthetase, EC 2.5.1.54
   D-Erythrose 4-phosphate + H2O + Phosphoenolpyruvate -> 2-Dehydro-3-deoxy-D-arabino-heptonate 7-phosphate + Phosphate  (cytosol)
   Genes: WP_037594240.1

2. 3-dehydroquinate synthase, EC 4.2.3.4
   2-Dehydro-3-deoxy-D-arabino-heptonate 7-phosphate -> 3-Dehydroquinate + Phosphate  (cytosol)
   Genes: WP_037594243.1 or WP_037595044.1

3. 3-dehydroquinate dehydratase, irreversible, EC 4.2.1.10
   3-Dehydroquinate -> 3-Dehydroshikimate + H2O  (cytosol)
   Genes: WP_037594805.1

4. Shikimate dehydrogenase, EC 1.1.1.282
   3-Dehydroshikimate + H+ + NADPH <-> NADP+ + Shikimate  (cytosol)
   Genes: WP_037594249.1

5. Shikimate kinase, EC 2.7.1.71
   ATP + Shikimate -> ADP + H+ + Shikimate 5-phosphate  (cytosol)
   Genes: WP_037595044.1

6. 3-phosphoshikimate 1-carboxyvinyltransferase, EC 2.5.1.19
   Phosphoenolpyruvate + Shikimate 5-phosphate <-> 5-O-(1-Carboxyvinyl)-3-phosphoshikimate + Phosphate  (cytosol)
   Genes: WP_037595045.1

7. Chorismate synthase, EC 4.2.3.5
   5-O-(1-Carboxyvinyl)-3-phosphoshikimate -> Chorismate + Phosphate  (cytosol)
   Genes: WP_037594807.1

8. Chorismate mutase, EC 5.4.99.5
   Chorismate -> Prephenate  (cytosol)
   Genes: WP_037594240.1 or WP_037595104.1

9. Prephenate dehydrogenase, EC 1.3.1.12
   NAD+ + Prephenate -> 3-(4-Hydroxyphenyl)pyruvate + CO2 + NADH  (cytosol)
   Genes: WP_037595045.1

10. Tyrosine transaminase, EC 2.6.1.1, 2.6.1.5, 2.6.1.57
   2-Oxoglutarate + L-Tyrosine <-> 3-(4-Hydroxyphenyl)pyruvate + L-Glutamate  (cytosol)
   Genes: WP_037595894.1

11. Phenylalanine transaminase, EC 2.6.1.9
   2-Oxoglutarate + L-Phenylalanine <-> L-Glutamate + Phenylpyruvate  (cytosol)
   Genes: WP_037595894.1

12. Indolepyruvate ferredoxin oxidoreductase (phenylpyvurate)
   CoA + Phenylpyruvate + Ferredoxin (oxidized form 4:2) <-> CO2 + H+ + Phenylacetyl-CoA + Ferredoxin (reduced form 4:2)  (cytosol)

13. Prephenate dehydratase, EC 4.2.1.91
   H+ + Prephenate -> CO2 + H2O + Phenylpyruvate  (cytosol)
   Genes: WP_037595104.1